Organism: Idiomarina seosinensis. Proteins placed by automatic annotation (unreviewed entries).

Sub-pathway: N-formimidoyl-L-glutamate from L-histidine
Step 1 of 3: histidine ammonia-lyase (EC 4.3.1.3). Genes: hutH (CWI81_11405, A0A432Z707)
  L-histidine = trans-urocanate + NH4(+) [RHEA:21232]
Step 2 of 3: urocanate hydratase (EC 4.2.1.49). Genes: hutU (CWI81_11400, A0A432Z6U1)
  4-imidazolone-5-propanoate = trans-urocanate + H2O [RHEA:13101]
Step 3 of 3: imidazolonepropionase (EC 3.5.2.7). Genes: hutI (CWI81_11390, A0A432Z7A1)
  4-imidazolone-5-propanoate + H2O = N-formimidoyl-L-glutamate [RHEA:23660]

Pathway: L-histidine degradation into L-glutamate (amino-acid degradation) in Idiomarina seosinensis.
